Organism: Sulfitobacter sediminilitoris. Proteins placed by automatic annotation (unreviewed entries).

Sub-pathway: dUMP from dCTP (dUTP route)
Step 2 of 2: dUTP diphosphatase (EC 3.6.1.23). Genes: dut (GV827_10495, A0A6P0CBW0)
  dUTP + H2O = dUMP + diphosphate + H(+) [RHEA:10248]

Pathway: dUMP biosynthesis (pyrimidine metabolism) in Sulfitobacter sediminilitoris.
